Isopentenyl diphosphate biosynthesis via DXP pathway in Caldovatus sediminis

Class: Isoprenoid biosynthesis. Proteins placed by automatic annotation (unreviewed entries).

Sub-pathway: isopentenyl diphosphate from 1-deoxy-D-xylulose 5-phosphate
Step 1 of 6: 1-deoxy-D-xylulose-5-phosphate reductoisomerase (EC 1.1.1.267). Genes: dxr (GCM10010964_08560, A0A8J2Z8Q2)
  2-C-methyl-D-erythritol 4-phosphate + NADP(+) = 1-deoxy-D-xylulose 5-phosphate + NADPH + H(+) [RHEA:13717]
Step 3 of 6: 4-(cytidine 5'-diphospho)-2-C-methyl-D-erythritol kinase (EC 2.7.1.148). Genes: ispE (GCM10010964_44590, A0A8J2ZG33)
  4-CDP-2-C-methyl-D-erythritol + ATP = 4-CDP-2-C-methyl-D-erythritol 2-phosphate + ADP + H(+) [RHEA:18437]
Step 4 of 6: 2-C-methyl-D-erythritol 2,4-cyclodiphosphate synthase (EC 4.6.1.12); 2-C-methyl-D-erythritol 4-phosphate cytidylyltransferase (EC 2.7.7.60). Genes: ispDF (GCM10010964_16190, A0A8J2Z9W6)
  4-CDP-2-C-methyl-D-erythritol 2-phosphate = 2-C-methyl-D-erythritol 2,4-cyclic diphosphate + CMP [RHEA:23864]
  2-C-methyl-D-erythritol 4-phosphate + CTP + H(+) = 4-CDP-2-C-methyl-D-erythritol + diphosphate [RHEA:13429]
Step 5 of 6: (E)-4-hydroxy-3-methylbut-2-enyl-diphosphate synthase (flavodoxin) (EC 1.17.7.3). Genes: ispG (GCM10010964_32090, A0A8J2ZCW0)
  (2E)-4-hydroxy-3-methylbut-2-enyl diphosphate + oxidized [flavodoxin] + H2O + 2 H(+) = 2-C-methyl-D-erythritol 2,4-cyclic diphosphate + reduced [flavodoxin] [RHEA:43604]
Step 6 of 6: 4-hydroxy-3-methylbut-2-enyl diphosphate reductase (EC 1.17.7.4). Genes: ispH1 (GCM10010964_11580, A0A8J2Z9W1), ispH (GCM10010964_22190, A0A8J2ZAZ1)
  isopentenyl diphosphate + 2 oxidized [2Fe-2S]-[ferredoxin] + H2O = (2E)-4-hydroxy-3-methylbut-2-enyl diphosphate + 2 reduced [2Fe-2S]-[ferredoxin] + 2 H(+) [RHEA:24488]
  dimethylallyl diphosphate + 2 oxidized [2Fe-2S]-[ferredoxin] + H2O = (2E)-4-hydroxy-3-methylbut-2-enyl diphosphate + 2 reduced [2Fe-2S]-[ferredoxin] + 2 H(+) [RHEA:24825]
